Photosystem I in Niveibacterium microcysteis HC41

Genome GCF_017161445.1 (Betaproteobacteria); 1 of 17 orthologous groups present.

- Ycf37, Photosystem I assembly protein Ycf37, contains TPR repeats (COG5714): JY500_RS06720 (WP_206255654.1, 886 aa), JY500_RS12890 (WP_206252942.1, 379 aa)
Not found in this genome: PsaA (COG5701), PsaB (COG5702), PsaC (COG5703), PsaD (COG5704), PsaE (COG5705), PsaF (COG5706), PsaI (COG5707), PsaJ (COG5708), PsaK (COG5709), PsaL (COG5710), PsaM (COG5711), Ycf4 (COG5712), Ycf3 (COG5713), Ycf33 (COG5715), LHCA5 (COG5743), PsaX (COG5745)
